3-deoxy-D-manno-octulosonate biosynthesis in Rhodovulum adriaticum

Class: Carbohydrate biosynthesis. Proteins placed by automatic annotation (unreviewed entries).

Sub-pathway: 3-deoxy-D-manno-octulosonate from D-ribulose 5-phosphate
Step 2 of 3: 3-deoxy-8-phosphooctulonate synthase (EC 2.5.1.55). Genes: kdsA (EV656_11017, A0A4R2NJF1)
  D-arabinose 5-phosphate + phosphoenolpyruvate + H2O = 3-deoxy-alpha-D-manno-2-octulosonate-8-phosphate + phosphate [RHEA:14053]
